MapMan bin: DNA damage response > DNA damage sensing and signalling > DNA damage checkpoint activation > 9-1-1 complex recruiting factor (RAD17)
Species: Acer truncatum
Database: MapMan bin assignment (PLAZA 5.0)
Identifier: 14.1.3.3
Parent bin: DNA damage response > DNA damage sensing and signalling > DNA damage checkpoint activation

Genes assigned to this bin (1):
- Atru.chr3.853
